Lipoprotein biosynthesis (signal peptide cleavage) in Senegalia massiliensis

Class: Protein modification. Proteins placed by automatic annotation (unreviewed entries).

Other members. Genes: lspA (D3Z33_08535, A0A845R0B6)
